Pseudomonas aeruginosa PAO1
===========================

Carbohydrate-active enzymes of this genome, by CAZy family (locus or protein name [GenBank protein]).
Taxonomy ID: 208964
Lineage: cellular organisms; Bacteria; Pseudomonadati; Pseudomonadota; Gammaproteobacteria; Pseudomonadales; Pseudomonadaceae; Pseudomonas; Pseudomonas aeruginosa group; Pseudomonas aeruginosa
Glycoside Hydrolases (GH) in 32 proteins; GlycosylTransferases (GT) in 49 proteins; Polysaccharide Lyases (PL) in 3 proteins; Carbohydrate Esterases (CE) in 4 proteins; Auxiliary Activitys (AA) in 1 proteins; Carbohydrate-Binding Modules (CBM) in 8 proteins

GH3
  β-N-acetylglucosaminidase (NagZ;PA3005) [AAG06393.1]
  β-glucosidase (BglX; PA1726) [AAG05115.1]
GH13
  PA2162 [AAG05550.1]
  PA2152 [AAG05540.1]
  PA2151 [AAG05539.1]
GH17
  truncated glycoside hydrolase family 17 domain protein (Glt1) (fragment) [AYA60155.1]
GH17+GT2
  cyclic β-1-3-glucan synthase (NdvB; Glt1; PA1163) [AAG04552.1]
GH18+CBM12
  chitinase (ChiC;PA2300) [AAG05688.1]
GH19
  lytic enzyme (Lys;PRF24;PA0629) [BAA83168.1]
GH23
  peptidoglycan lytic β-1,4-muraminidase (Slt; PA3020) [AAG06408.1]
  lytic transglycosylase (MltF2; PA2865) [AAG06253.1]
GH23+CBM50+CBM50+CBM50
  peptidoglycan lytic β-1,4-muraminidase (MltD; PA1812) [AAG05201.1]
GH37
  PA2416 (TreA) [AAG05804.1]
GH39
  exopolysaccharide Psl biosynthetic/hydrolytic enzyme (PslG; PslGPA; PA2237) [AAG05625.1]
GH50
  PA1046 [AAG04435.1]
GH73
  muramidase (FlgJ;PA1085) [AAG04474.1]
GH77
  PA2163 [AAG05551.1]
GH102
  peptidoglycan lytic β-1,4-muraminidase (MltA; PA1222) [AAG04611.1]
GH103
  membrane-bound lytic transglycosylase B (MltB; Mltb1; sMltB; PA4444) [AAG07832.1]
  soluble lytic transglycosylase (SltB1; PA4001) [AAG07388.1]
  soluble lytic transglycosylase (SltB2; SltG; PA1171) [AAG04560.1]
  exo-lytic transglycosylase (SltB3; SltH; PA3992) [AAG07379.1]
GH166+CE21
  endo-α-1,4-N-acetylgalactosaminidase / α-1,4-galactosaminogalactan hydrolase (PelA; PaPelA; PA3064) [AAG06452.1]
GH186
  PA5078 (MdoG) [AAG08463.1]
GHnc
  PA2230 [AAG05618.1]
  pseudaminidase (PaNA;NanPs;PA2794) [AAG06182.1]
  peptidoglycan hydrolase / effector (Tge1;Tgi1;Tse3;Tge1PA;Tgi1PA;PA3484) [AAG06872.1]
  lytic transglycosylase (RlpA; PA4000) [AAG07387.1]
  endolytic transglycosylase (MltG; PA2963) [AAG06351.1]
GT1
  dTDP-L-Rha: 3-(3-hydroxyalkanoyloxy)alkanoate β-3O-rhamnosyltransferase (RhlB; PA3478) [AAG06866.1]
GT2
  PA5077 (MdoH) [AAG08462.1]
  dTDP-L-Rha: LPS α-1,3-L-rhamnosyltransferase (WapR;PA5000) [AAG08385.1]
  PA4819 [AAG08204.1]
  PA3553 [AAG06941.1]
  GDP-ManA: alginate mannuronyltransferase (alginate synthase) (Alg8;PA3541) [AAG06929.1]
  PA2233 (PslC) [AAG05621.1]
  PA1390 (probable fragment) [AAG04779.1]
  dTDP-L-Rha: L-Rhα-β-hydroxydecanoyl-β-hydroxydecanoate α-1,2-L-rhamnosyltransferase 2 (RhlC; PA1130) [AAG04519.1]
  PA1091 [AAG04480.1]
  PA1014 [AAG04403.1]
  dTDP-L-Rha: LPS α-1,6-L-rhamnosyltransferase (MigA;PA0705) [AAG04094.1]
GT4
  PA5010 (WaaG) [AAG08395.1]
  α-1,2-rhamnosyltransferase (WbpX;PA5449) [AAC38770.1]
  α-1,3-rhamnosyltransferase (WbpY;PA5448) [AAG08833.1]
  GDP-Rha: α-1,3-rhamnosyltransferase (WbpZ;PA5447) [AAC38772.1]
  PA3149 (WbpH) [AAC45862.1]
  PA3147 (WbpJ) [AAG06535.1]
  PA5456 [AAG08841.1]
  PA5455 [AAG08840.1]
  PA5004 [AAG08389.1]
  PA4311 [AAG07699.1]
  polysaccharide glycosyltransferase (PelF;PA3059) (cytosolic; UDP-Glc consuming) [AAG06447.1]
  PA2239 (PslI) [AAG05627.1]
  PA2238 (PslH) [AAG05626.1]
  PA1391 [AAG04780.1]
  PA1389 [AAG04778.1]
  PA1385 [AAG04774.1]
  PA0842 [AAG04231.1]
  PA2236 (PslF) [AAG05624.1]
GT5
  PA2165 [AAG05553.1]
GT9
  heptosyltransferase I (WaaC;RfaC;PA5011) [AAG08396.1]
  heptosyltransferase II (WaaF;RfaF;PA5012) [AAC45367.1]
GT19
  PA3643 (LpxB) [AAG07031.1]
GT28
  PA4412 (MurG) [AAG07800.1]
GT30
  PA4988 (WaaA) [AAG08373.1]
GT35
  PA2144 [AAG05532.1]
GT51
  PA0378 [AAG03767.1]
  PA5045 (PonA) [AAB39710.1]
  PA4700 (PonB;MrcB) [AAD32237.1]
GT83
  PA3556 (ArnT) [AAG06944.1]
GT104
  dTDP-β-L-Rhap : arginine α-L-rhamnosyltransferase (EarP; PA2852) [AAG06240.1]
GT119
  peptidoglycan polymerase (PA4413; FtsW; PaFtsW) [AAG07801.1]
  PA4002 (RodA) [AAG07389.1]
GT121
  undecaprenyl-diphospho-oligosaccharyl transferase (O-antigen ligase; WaaL) [AAG08384.1]
GT133
  PA3154 (WzY) [AAG06542.1]
  Wzy (Rfc) [AAC45857.1]
GTnc
  PA0788 [AAG04177.1]
PL5
  alginate lyase (AlgL; PA3547) [AAG06935.1]
PL7
  PA1784 [AAG05173.1]
  poly-MG alginate lyase (PA1167) [AAG04556.1]
CE4
  PA1517 [AAG04906.1]
CE9
  PA3758 [AAG07145.1]
CE11
  UDP-3-O-acyl N-acetylglucosamine deacetylase (LpxC;PA4406) [AAG07794.1]
AA10+CBM73
  lytic chitin monooxygenase / chitin-binding protein (CbpD; PA0852) [AAG04241.1]
CBM48+GH13
  PA2164 [AAG05552.1]
  PA2160 [AAG05548.1]
  PA2153 (GlgB) [AAG05541.1]
CBMnc+CBM22
  PA2783 [AAG06171.1]